Tricarboxylic acid cycle in Candidatus Koribacter versatilis Ellin345

Class: Carbohydrate metabolism. Proteins placed by automatic annotation (unreviewed entries).

Sub-pathway: isocitrate from oxaloacetate
Step 1 of 2: citrate synthase (unknown stereospecificity) (EC 2.3.3.16); citrate (Si)-synthase (EC 2.3.3.1). Genes: Acid345_2276 (Q1IPC3)
  oxaloacetate + acetyl-CoA + H2O = citrate + CoA + H(+) [RHEA:16845]
Step 2 of 2: aconitate hydratase (EC 4.2.1.3). Genes: Acid345_2965 (Q1IMD4)
  citrate = D-threo-isocitrate [RHEA:10336]
Step 2 of 2: aconitate hydratase (EC 4.2.1.3); 2-methylisocitrate dehydratase (EC 4.2.1.99). Genes: Acid345_0224 (Q1IV71)
  citrate = D-threo-isocitrate [RHEA:10336]
  (2S,3R)-3-hydroxybutane-1,2,3-tricarboxylate = 2-methyl-cis-aconitate + H2O [RHEA:17941]

Sub-pathway: succinate from succinyl-CoA (ligase route)
Step 1 of 1: succinate--CoA ligase (ADP-forming) (EC 6.2.1.5); succinate--CoA ligase (GDP-forming) (EC 6.2.1.4). Genes: sucD (Acid345_3874, Q1IJS6)
  succinate + ATP + CoA = succinyl-CoA + ADP + phosphate [RHEA:17661]
  GTP + succinate + CoA = succinyl-CoA + GDP + phosphate [RHEA:22120]
